# Naphthalene degradation - Streptantibioticus cattleyicolor NRRL 8057 = DSM 46488
KEGG pathway scy00626
Organism: Streptantibioticus cattleyicolor NRRL 8057 = DSM 46488 (Prokaryotes > Bacteria > Actinomycetota > Streptantibioticus)
Genes are placed on KEGG's reference pathway by orthology. The organism may not use every step.
Class: Metabolism > Xenobiotics biodegradation and metabolism

[Reactions]
  1-Hydroxymethylnaphthalene => 1-Naphthaldehyde. 1-Hydroxymethylnaphthalene + NAD+ <=> 1-Naphthaldehyde + NADH + H+ (R06917, EC 1.1.1.1). Catalysed by S-(hydroxymethyl)glutathione dehydrogenase / alcohol dehydrogenase: SCATT_09170, SCATT_13950; alcohol dehydrogenase, propanol-preferring: SCATT_55310.
  (2-Naphthyl)methanol => 2-Naphthaldehyde. (2-Naphthyl)methanol + NAD+ <=> 2-Naphthaldehyde + NADH + H+ (R06927, EC 1.1.1.1). Catalysed by S-(hydroxymethyl)glutathione dehydrogenase / alcohol dehydrogenase: SCATT_09170, SCATT_13950; alcohol dehydrogenase, propanol-preferring: SCATT_55310.

[Compounds on the reference map, across all species]
Catechol; Succinyl-CoA; 2,5-Dihydroxybenzoate; Salicylate; Naphthalene; (2-Naphthyl)methanol; 2,3-Dihydroxytoluene; Naphthalene-1,2-diol; 1-Hydroxy-2-naphthoate; cis-1,2-Dihydronaphthalene-1,2-diol; Salicylaldehyde; trans-o-Hydroxybenzylidenepyruvate; 2-Hydroxychromene-2-carboxylate; 4-Methylcatechol; 1-Methylnaphthalene; cis-1,2-Dihydroxy-1,2-dihydro-8-methylnaphthalene; 1,2-Dihydroxy-8-methylnaphthalene; 2-Hydroxy-8-methylchromene-2-carboxylate; 2-Hydroxy-3-methylbenzalpyruvate; 3-Methylsalicylaldehyde; 3-Methylsalicylate; 1-Hydroxymethylnaphthalene; 1-Naphthaldehyde; 1-Naphthoic acid; cis-1,2-Dihydroxy-1,2-dihydro-8-carboxynaphthalene; 1,2-Dihydroxy-8-carboxynaphthalene; 2-Carboxy-2-hydroxy-8-carboxychromene; 2-Hydroxy-3-carboxybenzalpyruvate; 3-Formylsalicylic acid; 2-Hydroxyisophthalic acid; 2-Methylnaphthalene; 2-Naphthaldehyde; 4-Formylsalicylic acid; 2-Naphthoic acid; cis-1,2-Dihydroxy-1,2-dihydro-7-methylnaphthalene; 4-Methylsalicylate; cis-1,2-Dihydroxy-1,2-dihydro-7-hydroxymethylnaphthalene; 1,2-Dihydroxy-7-hydroxymethylnaphthalene; 2-Hydroxy-7-hydroxymethylchromene-2-carboxylate; 2-Hydroxy-4-hydroxymethylbenzalpyruvate; 4-Hydroxymethylsalicylaldehyde; 4-Hydroxymethylsalicylate; 4-Hydroxymethylcatechol; 5,6,7,8-Tetrahydro-2-naphthoic acid; cis-2-Carboxycyclohexyl-acetic acid; Decahydro-2-naphthoic acid; Tetralin; 2-Naphtylmethylsuccinic acid; Naphthyl-2-methyl-succinyl-CoA; Naphthyl-2-methylene-succinyl-CoA; Naphthyl-2-hydroxymethyl-succinyl CoA; Naphthyl-2-oxomethyl-succinyl-CoA; 2-Naphthoyl-CoA; 1,6-Naphthalenedisulfonic acid; 2,6-Naphthalenedisulfonic acid; 1,2-Dihydroxynaphthalene-6-sulfonate; (Z)-4-(2-Hydroxy-5-sulfonatophenyl)-2-oxo-3-butenoate; 5-Sulfosalicylate; 1-Naphthalenesulfonic acid; 2-Naphthalenesulfonic acid

[Related pathways]
  Tyrosine metabolism; Benzoate degradation; Xylene degradation
